BGLAP
Organism: Homo sapiens
Evidence: text mining, prediction, high-throughput screens or automatic expansion of pathway diagrams; not curated as such by hand
Identifier: P02818
Protein name: Osteocalcin

Text-mined or predicted regulation:
SP1 (Transcription factor Sp1) induces transcription of BGLAP [ExTRI, GEREDB; PMID 11684680, 12700237, 21820092, 8055923, 8910434]
SP3 (Transcription factor Sp3) induces transcription of BGLAP [ExTRI; PMID 11472836, 12700237, 21820092]
CEBPG (CCAAT/enhancer-binding protein gamma) induces transcription of BGLAP [ExTRI; PMID 11668178, 15713650]
NCOA1 (Nuclear receptor coactivator 1) induces transcription of BGLAP [ExTRI; PMID 17218095, 17786964]
NFATC1 (Nuclear factor of activated T-cells, cytoplasmic 1) represses transcription of BGLAP [ExTRI, GEREDB; PMID 16041384, 19463978]
RUNX1 (Runt-related transcription factor 1) induces transcription of BGLAP [ExTRI, GEREDB; PMID 8537354, 8643513]
SMAD1 (SMAD family member 1) induces transcription of BGLAP [ExTRI, GEREDB; PMID 12082094, 12151083]
SMARCA1 (SWI/SNF-related matrix-associated actin-dependent regulator of chromatin subfamily A member 1) induces transcription of BGLAP [ExTRI; PMID 16772287, 17272279]
TBP (TATA-box-binding protein) induces transcription of BGLAP [ExTRI; PMID 9303434, 9388207]
TBX15 (T-box transcription factor TBX15) induces transcription of BGLAP [ExTRI; PMID 23092676, 9819228]
AR (Androgen receptor) induces transcription of BGLAP [GEREDB; PMID 19389811]
CREBZF (CREB/ATF bZIP transcription factor) induces transcription of BGLAP [ExTRI; PMID 24389415]
CREM (cAMP-responsive element modulator) induces transcription of BGLAP [ExTRI; PMID 18460422]
CUX1 (Homeobox protein cut-like 1) induces transcription of BGLAP [ExTRI; PMID 10606245]
CUX1 (Protein CASP) induces transcription of BGLAP [ExTRI; PMID 10606245]
DDIT3 (DNA damage-inducible transcript 3 protein) represses transcription of BGLAP [GEREDB; PMID 16880521]
DDIT3 (DDIT3 upstream open reading frame protein) represses transcription of BGLAP [GEREDB; PMID 16880521]
DMTF1 (Cyclin-D-binding Myb-like transcription factor 1) induces transcription of BGLAP [ExTRI; PMID 18974605]
EGR2 (E3 SUMO-protein ligase EGR2) induces transcription of BGLAP [ExTRI; PMID 15751078]
ESR1 (Estrogen receptor) induces transcription of BGLAP [ExTRI; PMID 16705189]
FOXQ1 (Forkhead box protein Q1) induces transcription of BGLAP [ExTRI; PMID 9231754]
GLIS3 (Zinc finger protein GLIS3) induces transcription of BGLAP [GEREDB; PMID 17488195]
HES1 (Transcription factor HES-1) induces transcription of BGLAP [ExTRI; PMID 19670267]
HIVEP2 (Transcription factor HIVEP2) induces transcription of BGLAP [ExTRI, GEREDB; PMID 17311925]
HR (Lysine-specific demethylase hairless) induces transcription of BGLAP [ExTRI; PMID 22732553]
KAT7 (Histone acetyltransferase KAT7) induces transcription of BGLAP [ExTRI; PMID 12697832]
KDM5A (Lysine-specific demethylase 5A) induces transcription of BGLAP [ExTRI; PMID 21604327]
NOBOX (Homeobox protein NOBOX) induces transcription of BGLAP [ExTRI; PMID 9804819]
NR2C2 (Nuclear receptor subfamily 2 group C member 2) induces transcription of BGLAP [ExTRI; PMID 22676849]
RELA (Transcription factor p65) induces transcription of BGLAP [ExTRI; PMID 15211579]
RORA (Nuclear receptor ROR-alpha) induces transcription of BGLAP [ExTRI; PMID 10900268]
SMAD2 (SMAD family member 2) represses transcription of BGLAP [GEREDB; PMID 9812998]
SMAD5 (SMAD family member 5) induces transcription of BGLAP [GEREDB; PMID 12082094]
SMAD9 (SMAD family member 9) induces transcription of BGLAP [GEREDB; PMID 12082094]
SPI1 (Transcription factor PU.1) induces transcription of BGLAP [ExTRI; PMID 10022617]
TBX3 (T-box transcription factor TBX3) represses transcription of BGLAP [GEREDB; PMID 19115250]
ZBTB16 (Zinc finger and BTB domain-containing protein 16) represses transcription of BGLAP [GEREDB; PMID 16547399]
ZBTB17 (Zinc finger and BTB domain-containing protein 17) induces transcription of BGLAP [ExTRI; PMID 9256341]
ZBTB32 (Zinc finger and BTB domain-containing protein 32) induces transcription of BGLAP [GEREDB; PMID 17171645]
ZNF384 (Zinc finger protein 384) represses transcription of BGLAP [ExTRI, GEREDB; PMID 12023967]